D-erythroascorbate biosynthesis in Thielaviopsis punctulata

Class: Cofactor biosynthesis. Proteins placed by automatic annotation (unreviewed entries).

Sub-pathway: dehydro-D-arabinono-1,4-lactone from D-arabinose
Step 2 of 2: D-arabinono-1,4-lactone oxidase (EC 1.1.3.37). Genes: TD95_000803 (A0A0F4ZL07)
  D-arabinono-1,4-lactone + O2 = dehydro-D-arabinono-1,4-lactone + H2O2 + H(+) [RHEA:23756]
